Organism: Chondrus crispus
Source: MapMan bin assignment (Mercator4 X4, Ensembl Plants 39)

Phosphate synthase (1):
CHC_T00008819001

Bifunctional kinase and thiamin-phosphate diphosphorylase (1):
- CHC_T00006163001 (hypothetical protein)

MapMan bin: Coenzyme metabolism > thiamine pyrophosphate synthesis > hydroxymethylpyrimidine diphosphate synthesis
Identifier: 7.2.1
Parent bin: Coenzyme metabolism > thiamine pyrophosphate synthesis
Child terms with annotated genes: Coenzyme metabolism > thiamine pyrophosphate synthesis > hydroxymethylpyrimidine diphosphate synthesis > hydroxymethylpyrimidine phosphate synthase (ThiC) (1); Coenzyme metabolism > thiamine pyrophosphate synthesis > hydroxymethylpyrimidine diphosphate synthesis > bifunctional hydroxymethylpyrimidine kinase and thiamin-phosphate diphosphorylase (Th1) (1)
